A KEGG organism pathway
Organism: Sphingomonas paucimobilis (Prokaryotes > Bacteria > Alphaproteobacteria > Sphingomonas)
Genes are placed on KEGG's reference pathway by orthology. The organism may not use every step.

Genes:
  mfd (DRN02_004995): transcription-repair coupling factor [K03723; EC 5.6.2.4]
  DRN02_010745: DEAD/DEAH box helicase [K03723; EC 5.6.2.4]
  uvrA (DRN02_009255): excinuclease ABC subunit UvrA [K03701]
  uvrB (DRN02_016360): excinuclease ABC subunit UvrB [K03702]
  uvrC (DRN02_016690): excinuclease ABC subunit UvrC [K03703]
  DRN02_001010: ATP-dependent helicase [K03657; EC 5.6.2.4]
  DRN02_003210: DNA helicase II [K03657; EC 5.6.2.4]
  polA (DRN02_012715): DNA polymerase I [K02335; EC 2.7.7.7]
  ligA (DRN02_016805): NAD-dependent DNA ligase LigA [K01972; EC 6.5.1.2]

Name of this pathway: Nucleotide excision repair - Sphingomonas paucimobilis
KEGG pathway spau03420
Class: Genetic Information Processing > Replication and repair

Nucleotide excision repair (NER) is a mechanism to recognize and repair bulky DNA damage caused by compounds, environmental carcinogens, and exposure to UV-light. In humans hereditary defects in the NER pathway are linked to at least three diseases: xeroderma pigmentosum (XP), Cockayne syndrome (CS), and trichothiodystrophy (TTD). The repair of damaged DNA involves at least 30 polypeptides within two different sub-pathways of NER known as transcription-coupled repair (TCR-NER) and global genome repair (GGR-NER). TCR refers to the expedited repair of lesions located in the actively transcribed strand of genes by RNA polymerase II (RNAP II). In GGR-NER the first step of damage recognition involves XPC-hHR23B complex together with XPE complex (in prokaryotes, uvrAB complex). The following steps of GGR-NER and TCR-NER are similar.
